Organism: Lactuca sativa
Source: MapMan bin assignment (PLAZA 5.0)

Class zeta (4):
Lsat_1_v5_gn_2_66341, Lsat_1_v5_gn_7_69741, Lsat_1_v5_gn_9_81781, Lsat_1_v5_gn_9_81801

Class theta (12):
Lsat_1_v5_gn_6_5961, Lsat_1_v5_gn_6_6081, Lsat_1_v5_gn_6_6101, Lsat_1_v5_gn_6_6121, Lsat_1_v5_gn_6_6141, Lsat_1_v5_gn_6_6181, Lsat_1_v5_gn_6_6201, Lsat_1_v5_gn_6_6221, Lsat_1_v5_gn_6_6241, Lsat_1_v5_gn_6_6261, Lsat_1_v5_gn_6_6281, Lsat_1_v5_gn_7_64221

Class tau (31):
Lsat_1_v5_gn_1_113240, Lsat_1_v5_gn_5_112041, Lsat_1_v5_gn_8_81700, Lsat_1_v5_gn_8_81880, Lsat_1_v5_gn_3_50240, Lsat_1_v5_gn_5_121061, Lsat_1_v5_gn_8_81900, Lsat_1_v5_gn_8_113181, Lsat_1_v5_gn_7_84721, Lsat_1_v5_gn_5_121101, Lsat_1_v5_gn_5_120361, Lsat_1_v5_gn_5_121520, Lsat_1_v5_gn_1_42141, Lsat_1_v5_gn_8_81940, Lsat_1_v5_gn_9_74380, Lsat_1_v5_gn_8_81760, Lsat_1_v5_gn_8_84381, Lsat_1_v5_gn_8_83441, Lsat_1_v5_gn_8_99240, Lsat_1_v5_gn_1_113220, Lsat_1_v5_gn_8_81960, Lsat_1_v5_gn_1_85660, Lsat_1_v5_gn_3_50340, Lsat_1_v5_gn_3_50520, Lsat_1_v5_gn_5_120301,
Lsat_1_v5_gn_8_83421, Lsat_1_v5_gn_3_50541, Lsat_1_v5_gn_3_50200, Lsat_1_v5_gn_3_67041, Lsat_1_v5_gn_9_103401, Lsat_1_v5_gn_5_121081

Class phi (5):
Lsat_1_v5_gn_3_87760, Lsat_1_v5_gn_5_191321, Lsat_1_v5_gn_7_30140, Lsat_1_v5_gn_8_54660, Lsat_1_v5_gn_9_46740

Class lambda (2):
Lsat_1_v5_gn_6_29540, Lsat_1_v5_gn_2_115281

Class TCHQD (1):
Lsat_1_v5_gn_1_7480

MapMan bin: Redox homeostasis > glutathione-based redox regulation > glutathione S-transferase activities
Identifier: 10.3.3
Parent bin: Redox homeostasis > glutathione-based redox regulation
Child terms with annotated genes: Redox homeostasis > glutathione-based redox regulation > glutathione S-transferase activities > class zeta glutathione S-transferase (4); Redox homeostasis > glutathione-based redox regulation > glutathione S-transferase activities > class theta glutathione S-transferase (12); Redox homeostasis > glutathione-based redox regulation > glutathione S-transferase activities > class tau glutathione S-transferase (31); Redox homeostasis > glutathione-based redox regulation > glutathione S-transferase activities > class phi glutathione S-transferase (5); Redox homeostasis > glutathione-based redox regulation > glutathione S-transferase activities > class lambda glutathione S-transferase (2); Redox homeostasis > glutathione-based redox regulation > glutathione S-transferase activities > class TCHQD glutathione S-transferase (1)
